Pathway: Nitrogen metabolism - Bifidobacterium choerinum
KEGG pathway bcho00910
Organism: Bifidobacterium choerinum (Prokaryotes > Bacteria > Actinomycetota > Bifidobacterium)
The steps and any description are KEGG's general ones. This genome's genes are matched to them by orthology.
Class: Metabolism > Energy metabolism

Reactions:
Ammonia => L-Glutamine. ATP + L-Glutamate + Ammonia <=> ADP + Orthophosphate + L-Glutamine (R00253, EC 6.3.1.2). Catalysed by glutamine synthetase: BcFMB_00225, BcFMB_05890.
L-Glutamate <=> Ammonia. L-Glutamate + NADP+ + H2O <=> 2-Oxoglutarate + Ammonia + NADPH + H+ (R00248, EC 1.4.1.13, 1.4.1.4). Catalysed by glutamate dehydrogenase (NADP+): BcFMB_02485; glutamate synthase (NADPH) large chain: BcFMB_06865; glutamate synthase (NADPH) small chain: gltD (BcFMB_06870).
L-Glutamine => L-Glutamate. 2 L-Glutamate + NADP+ <=> L-Glutamine + 2-Oxoglutarate + NADPH + H+ (R00114, EC 1.4.1.13). Catalysed by glutamate synthase (NADPH) large chain: BcFMB_06865; glutamate synthase (NADPH) small chain: gltD.
CO2 => HCO3-. HCO3- + H+ <=> CO2 + H2O (R10092, EC 4.2.1.1). Catalysed by carbonic anhydrase: BcFMB_02675.
